EMBL GEMs Pelomonas puraquae CCUG 52769: genome-scale metabolic model of Pelomonas puraquae CCUG 52769
Built automatically with CarveMe from the RefSeq genome (Machado et al. 2018, PMID 30192979).

The model has 1831 reactions, 1287 metabolites and 967 genes. Metabolites by compartment: cytosol 891, periplasm 227, extracellular space 169.
The model file names no subsystems; reactions are grouped by the subsystem or pathway that their identifiers have in BiGG, VMH, KEGG or MetaCyc, so a group may be only a fragment of its pathway.

Subsystems (reactions, genes):
- Transport, Inner Membrane: 170, 107
- Exchange and demand reactions: 170, 0
- Cofactor and Prosthetic Group Biosynthesis: 141, 131
- Glycerophospholipid metabolism: 140, 25
- Cell Envelope Biosynthesis: 117, 48
- Nucleotide Salvage Pathway: 100, 70
- Alternate Carbon Metabolism: 98, 92
- Transport, Outer Membrane Porin: 84, 4
- Membrane Lipid Metabolism: 52, 31
- Transport: 50, 54
- Inorganic Ion Transport and Metabolism: 44, 38
- Arginine and proline metabolism: 37, 35
- Murein Recycling: 32, 23
- Oxidative Phosphorylation: 31, 40
- Transport, Outer Membrane: 26, 15
- Transport, extracellular: 25, 10
- Purine and Pyrimidine Biosynthesis: 25, 25
- PHAs Metabolism: 24, 2
- Glycolysis / Gluconeogenesis: 23, 30
- Lipopolysaccharide Biosynthesis / Recycling: 21, 17
- Valine, leucine, and isoleucine metabolism: 20, 17
- Tyrosine, Tryptophan, and Phenylalanine Metabolism: 20, 26
- Reactions with no subsystem: 19, 19
- Aromatic Compounds Degradation, Toluene Pathway: 17, 7
- Histidine metabolism: 15, 19
- Cysteine Metabolism: 14, 16
- Methionine Metabolism: 14, 11
- Folate Metabolism: 13, 10
- Threonine and Lysine Metabolism: 13, 22
- Lysine metabolism: 12, 6
- Pentose phosphate pathway: 12, 11
- Citric Acid Cycle: 11, 19
- Murein Biosynthesis: 11, 10
- Alanine and Aspartate Metabolism: 10, 15
- Pyruvate metabolism: 9, 9
- Glycine and Serine Metabolism: 9, 12
- Tyrosine metabolism: 7, 7
- Carbohydrates and related molecules: 7, 5
- Anaplerotic Reactions: 7, 8
- Lipids: 6, 2
- Vitamins and Cofactor Biosynthesis: 6, 4
- Amino acids and related molecules: 6, 5
- NAD Metabolism: 6, 6
- Nitrogen metabolism: 5, 4
- Methylglyoxal Metabolism: 5, 8
- Glutamate metabolism: 5, 5
- Aromatic Compound degradation: 4, 4
- 4 hydroxyphenylacetate catabolism: 4, 1
- Sulfur metabolism: 4, 5
- Valine, leucine and isoleucine degradation: 4, 5
- Glycine, serine, alanine, and threonine metabolism: 4, 5
- Glycolysis: 3, 1
- Lysine biosynthesis: 3, 2
- Starch and sucrose metabolism: 3, 4
- Nucleotides: 3, 3
- Pyrimidine metabolism: 3, 2
- Pyrimidine catabolism: 3, 2
- Fatty acid activation: 3, 3
- Energy Metabolism: 3, 4
- Central Metabolism: 3, 6
- Glucan Metabolism: 3, 1
- Mannan Metabolism: 3, 1
- Redox Metabolism: 3, 2
- Propanoate metabolism: 2, 2
- TCA cycle: 2, 2
- Alternate Carbon and Nitrogen source, Amines and Polyamines Metabolism: 2, 0
- Cellulose Metabolism: 2, 2
- Nucleotide Metabolism: 2, 2
- Putative Transporters: 2, 1
- cyanophycin metabolism: 2, 2
- Membrane bioenergetics: 2, 2
- Secondary transporters: 2, 1
- Folate biosynthesis: 2, 1
- Riboflavin metabolism: 2, 2
- Fructose and mannose metabolism: 2, 1
- Galactose metabolism: 2, 0
- Xylan Metabolism: 2, 2
- Glyoxylate and dicarboxylate metabolism: 2, 5
- Glyoxylate Metabolism: 2, 1
- Biomass and maintenance functions: 2, 4
- Gluconeogenesis: 2, 2
- Respiration: 2, 2
- Benzoate degradation: 1, 2
- Urea cycle and metabolism of amino groups: 1, 1
- Vitamins & Cofactor Biosynthesis: 1, 1
- Coenzymes and prosthetic groups: 1, 1
- Purine metabolism (De novo): 1, 2
- IMP Biosynthesis: 1, 2
- Starch metabolism: 1, 1
- Urea cycle/amino group metabolism: 1, 1
- Other Amino Acid Metabolism: 1, 2
- Transport, ABC system: 1, 0
- Phenylacetyl-CoA pathway: 1, 3
- Fatty Acid Degradation: 1, 2
- Methane metabolism: 1, 5
- Wood Ljungadhl Pathway: 1, 1
- Photosynthesis: 1, 0
- Glycerolipid metabolism: 1, 1
- Glycogen Metabolism: 1, 1
- Purine metabolism: 1, 1
- Glutathione metabolism: 1, 1
- Butanoate metabolism: 1, 1
- Terpenoid backbone biosynthesis: 1, 1
- Anaplerotic Pathway: 1, 0
- Laminarine Metabolism: 1, 1
- Glycine, serine and threonine metabolism: 1, 2
- Polyprenyl Metabolism: 1, 1
- Inositol phosphate metabolism: 1, 0
- 1 2 Propanediol Catabolism: 1, 1
- Inositol Metabolism: 1, 1
- Other: 1, 0
- Amino Acid Metabolism: 1, 2
- Photorespiration/Glyoxylate Degredation: 1, 1
- Phenylalanine metabolism: 1, 5
- Calvin cycle/Pentose phosphate pathway: 1, 0
- Vitamin B6 metabolism: 1, 1
- Pyridoxine Metabolism: 1, 1
- Raffinose Metabolism: 1, 1
- Carbon fixation: 1, 2
- Cofactor Metabolism: 1, 1
- Oxidoreduction of electron transfer metabolites: 1, 1
- SUCC transport: 1, 1
- SUC transport: 1, 0
- Lipopolysaccharide biosynthesis: 1, 1
- Cofactor and Prosthetic Group Metabolism: 1, 4
- Thiamine metabolism: 1, 0
- Tryptophan metabolism: 1, 4
- Aminosugar metabolism: 1, 1
- UREA CYCLE: 1, 7
- Nucleotides and nucleic acids: 1, 1

Biomass reaction Biomass reaction: 0.000215957 10-Formyltetrahydrofolate + 0.497466 L-Alanine + 0.000215957 S-Adenosyl-L-methionine + 0.286451 L-Arginine + 0.233442 L-Asparagine + 0.233442 L-Aspartate + 52.4155 ATP + 0.00504062 Calcium + 0.00504062 Chloride + 0.000557809 Coenzyme A + 9.68419e-05 Co2+ + 0.129292 CTP + 0.000686609 Cu2+ + 0.0886878 L-Cysteine + 0.0253397 DATP + 0.0261638 DCTP + 0.0261638 DGTP + 0.0253397 DTTP + 0.000215957 Flavin adenine dinucleotide oxidized + 0.00650293 Fe2+ + 0.00756142 Fe3+ + 0.254849 L-Glutamine + 0.254849 L-Glutamate + 0.59329 Glycine + 0.208303 GTP + 47.0666 H2O + 0.0917461 L-Histidine + 0.281354 L-Isoleucine + 0.189029 Potassium + 0.436303 L-Leucine + 0.332324 L-Lysine + 0.148832 L-Methionine + 0.00840103 Magnesium + 0.000215957 5,10-Methylenetetrahydrofolate + 0.000669178 Mn2+ + 9.68419e-05 Menaquinol 8 + 0.00177318 Nicotinamide adenine dinucleotide + 0.000432883 Nicotinamide adenine dinucleotide phosphate + 0.179414 L-Phenylalanine + 0.214074 L-Proline + 0.000215957 Pyridoxal 5'-phosphate + 0.000215957 Riboflavin + 0.208977 L-Serine + 0.004201 Sulfate + 0.000215957 5,6,7,8-Tetrahydrofolate + 0.000215957 Thiamine diphosphate + 0.245675 L-Threonine + 0.0550478 L-Tryptophan + 0.133541 L-Tyrosine + 0.0968419 Undecaprenyl-diphospho-N-acetylmuramoyl-(N-acetylglucosamine)-L-ala-D-glu-meso-2,6-diaminopimeloyl-D-ala-D-ala + 0.139553 UTP + 0.409798 L-Valine + 0.000330231 Zinc => 52.2462 ADP + 52.2462 H+ + 52.242 Phosphate + 0.749462 Diphosphate